Pentose and glucuronate interconversions - Neisseria musculi
KEGG pathway nmus00040
Organism: Neisseria musculi (Prokaryotes > Bacteria > Betaproteobacteria > Neisseria)
Genes are placed on KEGG's reference pathway by orthology. The organism may not use every step.
Class: Metabolism > Carbohydrate metabolism

## Reactions
* D-Glucose 1-phosphate => UDP-glucose. UTP + D-Glucose 1-phosphate <=> Diphosphate + UDP-glucose (R00289, EC 2.7.7.9). Catalysed by UTP--glucose-1-phosphate uridylyltransferase: galU (H7A79_0357).
* D-Ribulose 5-phosphate <=> D-Xylulose 5-phosphate (R01529, EC 5.1.3.1). Catalysed by ribulose-phosphate 3-epimerase: rpe (H7A79_1234).
* D-Arabitol <=> D-Xylulose. D-Arabitol + NAD+ <=> D-Xylulose + NADH + H+ (R05604, EC 1.1.1.11). Catalysed by D-arabinitol 4-dehydrogenase: H7A79_0956.
